Siroheme biosynthesis in Phytomonospora endophytica

Class: Porphyrin-containing compound metabolism. Proteins placed by automatic annotation (unreviewed entries).

Sub-pathway: sirohydrochlorin from precorrin-2
Step 1 of 1: precorrin-2 dehydrogenase (EC 1.3.1.76). Genes: HNR73_005961 (A0A841FL72)
  precorrin-2 + NAD(+) = sirohydrochlorin + NADH + 2 H(+) [RHEA:15613]
